# Biosynthesis of various plant secondary metabolites - Streptococcus hillyeri
KEGG pathway shil00999
Organism: Streptococcus hillyeri (Prokaryotes > Bacteria > Bacilli > Streptococcus)
Genes are placed on KEGG's reference pathway by orthology. The organism may not use every step.
Only part of this genome's gene assignments is listed here.
Class: Metabolism > Biosynthesis of other secondary metabolites

Reactions:
L-Methionine => S-Adenosyl-L-methionine. Orthophosphate + Diphosphate + S-Adenosyl-L-methionine <=> ATP + L-Methionine + H2O (R00177, EC 2.5.1.6). Catalysed by S-adenosylmethionine synthetase: metK (AB6M99_03575).
